EMBL GEMs Traorella massiliensis Marseille P3110: Carbohydrates and related molecules
Organism: Traorella massiliensis Marseille P3110
7 reactions and 5 genes.
The model file names no subsystems; reactions are grouped by the subsystem or pathway that their identifiers have in BiGG, VMH, KEGG or MetaCyc, so a group may be only a fragment of its pathway.

1. Arabinose reductase, EC 1.1.1.2, 1.1.1.21
   L-Arabinose + H+ + NADPH <=> NADP+ + L Arabinitol  (cytosol)
   Genes: WP_071442515.1

2. Beta glucosidase  cellobiose, EC 3.2.1.21, 3.2.1.74
   H2O + Cellobiose => 2 D-Glucose  (extracellular space)
   Genes: WP_071442370.1

3. Beta glucosidase  methyl alpha D glucoside, EC 3.2.1.21
   H2O + Alpha Methyl D glucoside => D-Glucose + Methanol  (extracellular space)
   Genes: WP_071442370.1

4. Beta glucosidase, EC 3.2.1.21
   H2O + Beta Methylglucoside => D-Glucose + Methanol  (extracellular space)
   Genes: WP_071442370.1

5. Methyl cis aconitase
   2-Methylcitrate <=> Methylisocitrate  (cytosol)

6. Maltodextrin glucosidase  dextrin
   2 H2O + Dextrin => 2 D-Glucose  (cytosol)
   Genes: WP_083383260.1

7. Salicin 6 phosphate glucohydrolase, EC 3.2.1.86
   H2O + Salicin 6-phosphate => D-Glucose 6-phosphate + 2 Hydroxymethyl phenol  (cytosol)
   Genes: WP_071440870.1 or WP_071441149.1